AMP biosynthesis via salvage pathway in Gelidibacter salicanalis

Class: Purine metabolism. Proteins placed by automatic annotation (unreviewed entries).

Sub-pathway: AMP from ADP
Step 1 of 1: adenylate kinase (EC 2.7.4.3). Genes: adk (ES711_11190, A0A5C7AHE4)
  AMP + ATP = 2 ADP [RHEA:12973]
